Organism: Desulfovibrio piger ATCC 29098
Category: Metabolite Pathway / Metabolic
Propagated by homology from SMP0002067

Summary:
This pathway demonstrates the degradation of extracellular putrescine in E.coli. Putrescine is imported by putrescine transporter (encoded by puuP gene). Putrescine is γ-glutamylated by activation of ATP which generates γ-glutamyl-putrescine, phosphate, and ADP. γ-glutamyl-putrescine is oxidized by gamma-glutamylputrescine oxidoreductase to form γ-glutamyl-γ-butyraldehyde, also produce ammonium and water. Gamma-glutamyl-gamma-aminobutyraldehyde dehydrogenase dehydrogenates γ-glutamyl-γ-butyraldehyde to γ-glutamyl-γ-aminobutyrate, which is then dehydrogenated into γ-Aminobutyric acid and L-Glutamic acid by γ-glutamyl-γ-aminobutyrate hydrolase.

Proteins:
Oxidoreductase; CTP synthase

Genes in the diagram:
DESPIG_01338, modB, DESPIG_01008, pstS, glnA, DESPIG_02771, pyrG, mmsA

Compounds and other labels in the diagram:
Adenosine diphosphate; Adenosine triphosphate; Ammonia; Ammonium; Disulfide ; Hydrogen Ion; Hydrogen peroxide; L-Glutamic acid; Molybdenum; NADP; NADPH; Oxygen; Phosphate; Protein; Putrescine; Pyridine; Water; γ-Aminobutyric acid; γ-glutamyl-L-putrescine; γ-glutamyl-γ-aminobutyrate; γ-Glutamyl-γ-butyraldehyde

Pathway: Putrescine Degradation II (SMP0478977)